Pathway: Glycosphingolipid biosynthesis - lacto and neolacto series - Pteropus vampyrus (large flying fox)
KEGG pathway pvp00601
Organism: Pteropus vampyrus (large flying fox) (Eukaryotes > Animals > Mammals > Chiroptera)
Derived from the reference map by orthology, which does not show that the pathway is active here.
Class: Metabolism > Glycan biosynthesis and metabolism

Glycosphingolipid biosynthesis, lacto-series, LacCer => Lc4Cer (module M00070, complete in this genome):
(1) Lactosylceramide => Lc3Cer. UDP-N-acetyl-D-glucosamine + Lactosylceramide <=> UDP + Lc3Cer (R05971, EC 2.4.1.206). Catalysed by beta-1,3-N-acetylglucosaminyltransferase 5: B3GNT5 (105307283).
(2) Lc3Cer => Lc4Cer. UDP-D-galactose + Lc3Cer <=> UDP + Lc4Cer (R06006, EC 2.4.1.86). Catalysed by beta-1,3-galactosyltransferase 5: B3GALT5 (105302336); beta-1,3-galactosyltransferase 1: B3GALT1 (105290787); beta-1,3-galactosyltransferase 2: B3GALT2 (105292594).

Further reactions:
* Lc3Cer => Paragloboside. UDP-D-galactose + Lc3Cer <=> UDP + Paragloboside (R05977, EC 2.4.1.275, 2.4.1.-). Catalysed by beta-1,4-galactosyltransferase 1: B4GALT1 (105306412); beta-1,4-galactosyltransferase 2: B4GALT2 (105297100); beta-1,4-galactosyltransferase 4: B4GALT4 (105302719).
* Lc4Cer => 3'-isoLM1. CMP-N-acetylneuraminate + Lc4Cer <=> CMP + 3'-isoLM1 (R06153, EC 2.4.3.6). Catalysed by N-acetyllactosaminide alpha-2,3-sialyltransferase (sialyltransferase 6): ST3GAL3 (105297095); beta-galactoside alpha-2,3-sialyltransferase (sialyltransferase 4C): ST3GAL4 (105296797).
* Lc4Cer => IV2Fuc-Lc4Cer. GDP-L-fucose + Lc4Cer <=> GDP + IV2Fuc-Lc4Cer (R06156, EC 2.4.1.69). Catalysed by galactoside 2-L-fucosyltransferase 1/2: FUT1 (105301801), FUT2 (105301804).
* Lc4Cer => (Gal)3 (Glc)1 (GlcNAc)1 (Cer)1. UDP-D-galactose + Lc4Cer <=> UDP + G00038 (R06169, EC 2.4.1.87). Catalysed by N-acetyllactosaminide 3-alpha-galactosyltransferase: 105292696.
* (Gal)3 (Glc)1 (GlcNAc)1 (Cer)1 => Type IB glycolipid. GDP-L-fucose + G00038 <=> GDP + Type IB glycolipid (R06170, EC 2.4.1.69). Catalysed by galactoside 2-L-fucosyltransferase 1/2: FUT1, FUT2.
* Paragloboside => nLc5Cer. UDP-N-acetyl-D-glucosamine + Paragloboside <=> UDP + nLc5Cer (R05975, EC 2.4.1.149). Catalysed by N-acetyllactosaminide beta-1,3-N-acetylglucosaminyltransferase: B3GNT2 (105308394); beta-1,3-N-acetylglucosaminyltransferase 3: B3GNT3 (105296673); beta-1,3-N-acetylglucosaminyltransferase 4: B3GNT4 (105311144).
* nLc5Cer => nLc6Cer. UDP-D-galactose + nLc5Cer <=> UDP + nLc6Cer (R06033, EC 2.4.1.-). Catalysed by beta-1,4-galactosyltransferase 1: B4GALT1; beta-1,4-galactosyltransferase 4: B4GALT4.
* nLc6Cer => nLc7Cer. UDP-N-acetyl-D-glucosamine + nLc6Cer <=> UDP + nLc7Cer (R05974, EC 2.4.1.149). Catalysed by N-acetyllactosaminide beta-1,3-N-acetylglucosaminyltransferase: B3GNT2; beta-1,3-N-acetylglucosaminyltransferase 3: B3GNT3.
* nLc6Cer => VI2Fuc-nLc6. GDP-L-fucose + nLc6Cer <=> GDP + VI2Fuc-nLc6 (R06035, EC 2.4.1.69). Catalysed by galactoside 2-L-fucosyltransferase 1/2: FUT1, FUT2.
* VI2Fuc-nLc6 => (Gal)3 (Glc)1 (GlcNAc)2 (LFuc)2 (Cer)1. GDP-L-fucose + VI2Fuc-nLc6 <=> GDP + G00081 (R06076, EC 2.4.1.152, 2.4.1.65). Catalysed by 4-galactosyl-N-acetylglucosaminide 3-alpha-L-fucosyltransferase: FUT9 (105292511); galactoside alpha-1,3-fucosyltransferase 4: FUT4 (105301907); galactoside alpha-1,3-fucosyltransferase 5: 105301069.
* (Gal)3 (Glc)1 (GlcNAc)2 (LFuc)2 (Cer)1 => Trifucosyl Lewis y. GDP-L-fucose + G00081 <=> GDP + Trifucosyl Lewis y (R06227, EC 2.4.1.152, 2.4.1.65, 2.4.1.-). Catalysed by 4-galactosyl-N-acetylglucosaminide 3-alpha-L-fucosyltransferase: FUT9; galactoside alpha-1,3-fucosyltransferase 4: FUT4; galactoside alpha-1,3-fucosyltransferase 5: 105301069.
* nLc6Cer => VI3NeuAc-nLc6Cer. CMP-N-acetylneuraminate + nLc6Cer <=> CMP + VI3NeuAc-nLc6Cer (R06037, EC 2.4.3.6). Catalysed by N-acetyllactosaminide alpha-2,3-sialyltransferase (sialyltransferase 10): ST3GAL6 (105309125).
* nLc6Cer => V3Fuc-nLc6Cer. GDP-L-fucose + nLc6Cer <=> GDP + V3Fuc-nLc6Cer (R06038, EC 2.4.1.152, 2.4.1.65, 2.4.1.-). Catalysed by 4-galactosyl-N-acetylglucosaminide 3-alpha-L-fucosyltransferase: FUT9; galactoside alpha-1,3-fucosyltransferase 4: FUT4; galactoside alpha-1,3-fucosyltransferase 5: 105301069.
* V3Fuc-nLc6Cer => V3Fuc,III3Fuc-nLc6Cer. GDP-L-fucose + V3Fuc-nLc6Cer <=> GDP + V3Fuc,III3Fuc-nLc6Cer (R06221, EC 2.4.1.152, 2.4.1.65, 2.4.1.-). Catalysed by 4-galactosyl-N-acetylglucosaminide 3-alpha-L-fucosyltransferase: FUT9; galactoside alpha-1,3-fucosyltransferase 4: FUT4; galactoside alpha-1,3-fucosyltransferase 5: 105301069.
* nLc6Cer => (Gal)3 (Glc)1 (GlcNAc)3 (Cer)1. UDP-N-acetyl-D-glucosamine + nLc6Cer <=> UDP + G00077 (R06189, EC 2.4.1.150). Catalysed by N-acetyllactosaminide beta-1,6-N-acetylglucosaminyltransferase: 105300842, 105300843.
* nLc6Cer => III3Fuc-nLc6Cer. GDP-L-fucose + nLc6Cer <=> GDP + III3Fuc-nLc6Cer (R06230, EC 2.4.1.152, 2.4.1.65, 2.4.1.-). Catalysed by 4-galactosyl-N-acetylglucosaminide 3-alpha-L-fucosyltransferase: FUT9; galactoside alpha-1,3-fucosyltransferase 4: FUT4; galactoside alpha-1,3-fucosyltransferase 5: 105301069.
* Paragloboside => IV3Gala-nLc4-Cer. UDP-D-galactose + Paragloboside <=> UDP + IV3Gala-nLc4-Cer (R05978, EC 2.4.1.87). Catalysed by N-acetyllactosaminide 3-alpha-galactosyltransferase: 105292696.
* IV3Gala-nLc4-Cer => Type II B antigen. GDP-L-fucose + IV3Gala-nLc4-Cer <=> GDP + Type II B antigen (R06027, EC 2.4.1.-). Catalysed by galactoside 2-L-fucosyltransferase 1/2: FUT1, FUT2.
* Paragloboside => IV2Fuc-nLc4Cer. GDP-L-fucose + Paragloboside <=> GDP + IV2Fuc-nLc4Cer (R06024, EC 2.4.1.69). Catalysed by galactoside 2-L-fucosyltransferase 1/2: FUT1, FUT2.
* IV2Fuc-nLc4Cer => III3,IV2Fuc-nLc4Cer. GDP-L-fucose + IV2Fuc-nLc4Cer <=> GDP + III3,IV2Fuc-nLc4Cer (R06095, EC 2.4.1.152, 2.4.1.65, 2.4.1.-). Catalysed by 4-galactosyl-N-acetylglucosaminide 3-alpha-L-fucosyltransferase: FUT9; galactoside alpha-1,3-fucosyltransferase 4: FUT4; galactoside alpha-1,3-fucosyltransferase 5: 105301069.
* Paragloboside => III3Fuc-nLc4Cer. GDP-L-fucose + Paragloboside <=> GDP + III3Fuc-nLc4Cer (R06025, EC 2.4.1.152, 2.4.1.65, 2.4.1.-). Catalysed by 4-galactosyl-N-acetylglucosaminide 3-alpha-L-fucosyltransferase: FUT9; galactoside alpha-1,3-fucosyltransferase 4: FUT4; galactoside alpha-1,3-fucosyltransferase 5: 105301069.
* Paragloboside => Sialyl-3-paragloboside. CMP-N-acetylneuraminate + Paragloboside <=> CMP + Sialyl-3-paragloboside (R06026, EC 2.4.3.6). Catalysed by N-acetyllactosaminide alpha-2,3-sialyltransferase (sialyltransferase 10): ST3GAL6.
* Sialyl-3-paragloboside => 3',8'-LD1. CMP-N-acetylneuraminate + Sialyl-3-paragloboside <=> CMP + 3',8'-LD1 (R06032, EC 2.4.3.8). Catalysed by alpha-N-acetylneuraminate alpha-2,8-sialyltransferase (sialyltransferase 8A): ST8SIA1 (105306530).
* Sialyl-3-paragloboside => IV3NeuAc,III3Fuc-nLc4Cer. GDP-L-fucose + Sialyl-3-paragloboside <=> GDP + IV3NeuAc,III3Fuc-nLc4Cer (R06075, EC 2.4.1.65, 2.4.1.-). Catalysed by galactoside alpha-1,3-fucosyltransferase 4: FUT4; galactoside alpha-1,3-fucosyltransferase 5: 105301069; galactoside alpha-1,3-fucosyltransferase 7: FUT7 (105298608).
* Sialyl-3-paragloboside => IV4GalNAcb-SPG ganglioside. Sialyl-3-paragloboside + UDP-N-acetyl-D-galactosamine <=> IV4GalNAcb-SPG ganglioside + UDP (R13169, EC 2.4.1.165). Catalysed by beta-1,4-N-acetylgalactosaminyltransferase 2: B4GALNT2 (105307237).
* Paragloboside => IV4Gala-nLc4-Cer. UDP-D-galactose + Paragloboside <=> UDP + IV4Gala-nLc4-Cer (R11375, EC 2.4.1.228). Catalysed by lactosylceramide 4-alpha-galactosyltransferase: A4GALT (105298021).
* Paragloboside => PX2. UDP-N-acetyl-D-galactosamine + Paragloboside <=> UDP + PX2 (R11378, EC 2.4.1.79). Catalysed by galactosylgalactosylglucosylceramide beta-D-acetylgalactosaminyltransferase: B3GALNT1 (105305269).
* Gal-TypeIIA glycolipid => Type IIIH glycolipid. GDP-L-fucose + Gal-TypeIIA glycolipid <=> GDP + Type IIIH glycolipid (R06031, EC 2.4.1.69). Catalysed by galactoside 2-L-fucosyltransferase 1/2: FUT1, FUT2.
* nLc8Cer => (Gal)4 (Glc)1 (GlcNAc)3 (LFuc)1 (Cer)1. GDP-L-fucose + nLc8Cer <=> GDP + G00084 (R06039, EC 2.4.1.152, 2.4.1.65, 2.4.1.-). Catalysed by 4-galactosyl-N-acetylglucosaminide 3-alpha-L-fucosyltransferase: FUT9; galactoside alpha-1,3-fucosyltransferase 4: FUT4; galactoside alpha-1,3-fucosyltransferase 5: 105301069.
* (Gal)4 (Glc)1 (GlcNAc)3 (LFuc)1 (Cer)1 => (Gal)4 (Glc)1 (GlcNAc)3 (LFuc)2 (Cer)1. GDP-L-fucose + G00084 <=> GDP + G00085 (R06222, EC 2.4.1.152, 2.4.1.65, 2.4.1.-). Catalysed by 4-galactosyl-N-acetylglucosaminide 3-alpha-L-fucosyltransferase: FUT9; galactoside alpha-1,3-fucosyltransferase 4: FUT4; galactoside alpha-1,3-fucosyltransferase 5: 105301069.
* (Gal)4 (Glc)1 (GlcNAc)3 (LFuc)2 (Cer)1 => (Gal)4 (Glc)1 (GlcNAc)3 (LFuc)3 (Cer)1. GDP-L-fucose + G00085 <=> GDP + G00086 (R06224, EC 2.4.1.152, 2.4.1.65, 2.4.1.-). Catalysed by 4-galactosyl-N-acetylglucosaminide 3-alpha-L-fucosyltransferase: FUT9; galactoside alpha-1,3-fucosyltransferase 4: FUT4; galactoside alpha-1,3-fucosyltransferase 5: 105301069.
* (Gal)4 (GalNAc)1 (Glc)1 (GlcNAc)2 (LFuc)1 (Cer)1 => (Gal)4 (GalNAc)1 (Glc)1 (GlcNAc)2 (LFuc)2 (Cer)1. GDP-L-fucose + G00073 <=> GDP + G00074 (R06041, EC 2.4.1.69). Catalysed by galactoside 2-L-fucosyltransferase 1/2: FUT1, FUT2.
* GDP-L-fucose + iso-nLc8Cer <=> GDP + Monofucosyllactoisooctaosylceramide (R06085, EC 2.4.1.69). Catalysed by galactoside 2-L-fucosyltransferase 1/2: FUT1, FUT2.
* GDP-L-fucose + Monofucosyllactoisooctaosylceramide <=> GDP + G00079 (R06086, EC 2.4.1.69). Catalysed by galactoside 2-L-fucosyltransferase 1/2: FUT1, FUT2.
* GDP-L-fucose + iso-nLc8Cer <=> GDP + Monofucosyllactoisooctaosylceramide (R06089, EC 2.4.1.69). Catalysed by galactoside 2-L-fucosyltransferase 1/2: FUT1, FUT2.
* GDP-L-fucose + Monofucosyllactoisooctaosylceramide <=> GDP + G00079 (R06090, EC 2.4.1.69). Catalysed by galactoside 2-L-fucosyltransferase 1/2: FUT1, FUT2.

Compounds on the reference map, across all species:
Lc3Cer; Lc4Cer; (Gal)3 (Glc)1 (GlcNAc)1 (Cer)1; Type IB glycolipid; BLeb glycolipid; Type IA glycolipid; ALeb glycolipid; IV2Fuc-Lc4Cer; IV2Fuc,III4Fuc-Lc4Cer; Fuc-Lc4Cer; 3'-isoLM1; Fuc-3'-isoLM1; Paragloboside; IV3Gala-nLc4-Cer; Type II B antigen; Type II A antigen; IV2Fuc-nLc4Cer; III3,IV2Fuc-nLc4Cer; Gal-TypeIIA glycolipid; Type IIIH glycolipid; Type IIIA glycolipid; III3Fuc-nLc4Cer; Sialyl-6-paragloboside; Sialyl-3-paragloboside; IV3NeuAc,III3Fuc-nLc4Cer; 3',8'-LD1; nLc5Cer; nLc6Cer; nLc7Cer; nLc8Cer; VI2Fuc-nLc6; (Gal)3 (GalNAc)1 (Glc)1 (GlcNAc)2 (LFuc)1 (Cer)1; (Gal)4 (GalNAc)1 (Glc)1 (GlcNAc)2 (LFuc)1 (Cer)1; (Gal)4 (GalNAc)1 (Glc)1 (GlcNAc)2 (LFuc)2 (Cer)1; Type IIIAb; III3Fuc-nLc6Cer; (Gal)3 (Glc)1 (GlcNAc)3 (Cer)1; iso-nLc8Cer; (Gal)4 (Glc)1 (GlcNAc)3 (LFuc)2 (Cer)1; (Gal)6 (Glc)1 (GlcNAc)3 (LFuc)2 (Cer)1; (Gal)3 (Glc)1 (GlcNAc)2 (LFuc)2 (Cer)1; Trifucosyl Lewis y; (Gal)4 (Glc)1 (GlcNAc)2 (LFuc)1 (Cer)1; (Gal)4 (Glc)1 (GlcNAc)3 (LFuc)1 (Cer)1; (Gal)4 (Glc)1 (GlcNAc)3 (LFuc)2 (Cer)1; (Gal)4 (Glc)1 (GlcNAc)3 (LFuc)3 (Cer)1; VI6NeuAc-nLc6Cer; VI3NeuAc-nLc6Cer; V3Fuc-nLc6Cer; V3Fuc,III3Fuc-nLc6Cer; (Gal)3 (Glc)1 (GlcNAc)2 (LFuc)1 (Neu5Ac)1 (Cer)1; Lactosylceramide; IV4Gala-nLc4-Cer; III3,IV2Fuca,IV3GalNAca-nLc4-Cer; IV4GalNAcb-SPG ganglioside; PX2; III3,IV2Fuca,IV3Gala-nLc4-Cer

Modules complete in this genome:
* Glycosphingolipid biosynthesis, lacto-series, LacCer => Lc4Cer (M00070)
* Glycosphingolipid biosynthesis, neolacto-series, LacCer => nLc4Cer (M00071)

Related pathways:
* Sphingolipid metabolism
